2-deoxy-D-ribose 1-phosphate degradation in Myotis lucifugus

Class: Carbohydrate degradation. Proteins placed by automatic annotation (unreviewed entries).

Sub-pathway: D-glyceraldehyde 3-phosphate and acetaldehyde from 2-deoxy-alpha-D-ribose 1-phosphate
Step 2 of 2: deoxyribose-phosphate aldolase (EC 4.1.2.4). Genes: DERA (G1NYN7)
  2-deoxy-D-ribose 5-phosphate = D-glyceraldehyde 3-phosphate + acetaldehyde [RHEA:12821]
